External stimuli response > light > UV-A/blue light
Amborella trichopoda, MapMan bin assignment (PLAZA 5.0)

Identifier: 26.1.2
Parent bin: External stimuli response > light
Child terms with annotated genes: External stimuli response > light > UV-A/blue light > cryptochrome-mediated photoperception (12); External stimuli response > light > UV-A/blue light > phototropin-mediated photoperception (6); External stimuli response > light > UV-A/blue light > zeitlupe-mediated photoperception (3); External stimuli response > light > UV-A/blue light > PLP-mediated photoperception (1)

External stimuli response > light > UV-A/blue light > cryptochrome-mediated photoperception (12):
ATR0691G190 ATR0001G061 ATR0048G066 ATR0568G037 ATR0605G337 ATR0739G038 ATR1125G105 ATR0561G145 ATR0782G069 ATR0582G284 ATR0505G001 ATR0016G013

External stimuli response > light > UV-A/blue light > phototropin-mediated photoperception (6):
- ATR0068G026
- ATR0564G399
- ATR0594G160
- ATR0605G124
- ATR0686G134
- ATR1127G096

External stimuli response > light > UV-A/blue light > zeitlupe-mediated photoperception (3):
ATR0118G026, ATR0580G155, ATR1120G094

External stimuli response > light > UV-A/blue light > PLP-mediated photoperception (1):
- ATR1120G176
